Protein biosynthesis > organelle machinery > mitochondrial ribosome > large ribosomal subunit proteome > component mtRPL21
Setaria italica, MapMan bin assignment (PLAZA 5.0)

Identifier: 17.7.1.1.20
Parent bin: Protein biosynthesis > organelle machinery > mitochondrial ribosome > large ribosomal subunit proteome

Genes assigned to this bin (1):
- Seita.3G150300
